# Fatty acid degradation - Debaryomyces hansenii
KEGG pathway dha00071
Organism: Debaryomyces hansenii (Eukaryotes > Fungi > Ascomycetes > Pichiomycetes)
The steps and any description are KEGG's general ones. This genome's genes are matched to them by orthology.
Class: Metabolism > Lipid metabolism

[beta-Oxidation (module M00087, partly present)]
1. Palmitoyl-CoA => trans-Hexadec-2-enoyl-CoA. Palmitoyl-CoA + FAD <=> trans-Hexadec-2-enoyl-CoA + FADH2 (R01279, EC 1.3.3.6, 1.3.8.7). Catalysed by acyl-CoA oxidase: DEHA2C01078g, DEHA2D17204g, DEHA2D17248g; acyl-CoA dehydrogenase: DEHA2B06424g.
2. trans-Hexadec-2-enoyl-CoA <=> (S)-3-Hydroxyhexadecanoyl-CoA. Reaction R04738. No gene is listed for this step.
3. (S)-3-Hydroxyhexadecanoyl-CoA <=> 3-Oxopalmitoyl-CoA. Reaction R04737. No gene is listed for this step.
4. 3-Oxopalmitoyl-CoA <=> Tetradecanoyl-CoA + Acetyl-CoA. Tetradecanoyl-CoA + Acetyl-CoA <=> CoA + 3-Oxopalmitoyl-CoA (R03991, EC 2.3.1.16). Catalysed by acetyl-CoA acyltransferase 1: DEHA2B16368g, DEHA2D18480g, DEHA2E18282g.
5. Tetradecanoyl-CoA => trans-Tetradec-2-enoyl-CoA. Tetradecanoyl-CoA + FAD <=> trans-Tetradec-2-enoyl-CoA + FADH2 (R03990, EC 1.3.3.6, 1.3.8.7). Catalysed by acyl-CoA oxidase: DEHA2C01078g, DEHA2D17204g, DEHA2D17248g; acyl-CoA dehydrogenase: DEHA2B06424g.
6. trans-Tetradec-2-enoyl-CoA <=> (S)-3-Hydroxytetradecanoyl-CoA. Reaction R04740. No gene is listed for this step.
7. (S)-3-Hydroxytetradecanoyl-CoA <=> 3-Oxotetradecanoyl-CoA. Reaction R04739. No gene is listed for this step.
8. 3-Oxotetradecanoyl-CoA <=> Lauroyl-CoA + Acetyl-CoA. Lauroyl-CoA + Acetyl-CoA <=> CoA + 3-Oxotetradecanoyl-CoA (R03858, EC 2.3.1.16). Catalysed by acetyl-CoA acyltransferase 1: DEHA2B16368g, DEHA2D18480g, DEHA2E18282g.
9. Lauroyl-CoA => 2-trans-Dodecenoyl-CoA. Lauroyl-CoA + FAD <=> 2-trans-Dodecenoyl-CoA + FADH2 (R03857, EC 1.3.3.6, 1.3.8.7). Catalysed by acyl-CoA oxidase: DEHA2C01078g, DEHA2D17204g, DEHA2D17248g; acyl-CoA dehydrogenase: DEHA2B06424g.
10. 2-trans-Dodecenoyl-CoA <=> (S)-3-Hydroxydodecanoyl-CoA. Reaction R04170. No gene is listed for this step.
11. (S)-3-Hydroxydodecanoyl-CoA <=> 3-Oxododecanoyl-CoA. Reaction R04741. No gene is listed for this step.
12. 3-Oxododecanoyl-CoA <=> Decanoyl-CoA + Acetyl-CoA. Decanoyl-CoA + Acetyl-CoA <=> CoA + 3-Oxododecanoyl-CoA (R04742, EC 2.3.1.16). Catalysed by acetyl-CoA acyltransferase 1: DEHA2B16368g, DEHA2D18480g, DEHA2E18282g.
13. Decanoyl-CoA => trans-Dec-2-enoyl-CoA. Decanoyl-CoA + FAD <=> trans-Dec-2-enoyl-CoA + FADH2 (R04754, EC 1.3.3.6, 1.3.8.7). Catalysed by acyl-CoA oxidase: DEHA2C01078g, DEHA2D17204g, DEHA2D17248g; acyl-CoA dehydrogenase: DEHA2B06424g.
14. trans-Dec-2-enoyl-CoA <=> (S)-Hydroxydecanoyl-CoA. Reaction R04744. No gene is listed for this step.
15. (S)-Hydroxydecanoyl-CoA <=> 3-Oxodecanoyl-CoA. Reaction R04743. No gene is listed for this step.
16. 3-Oxodecanoyl-CoA <=> Octanoyl-CoA + Acetyl-CoA. Octanoyl-CoA + Acetyl-CoA <=> CoA + 3-Oxodecanoyl-CoA (R03778, EC 2.3.1.16). Catalysed by acetyl-CoA acyltransferase 1: DEHA2B16368g, DEHA2D18480g, DEHA2E18282g.
17. Octanoyl-CoA => trans-Oct-2-enoyl-CoA. Octanoyl-CoA + FAD <=> trans-Oct-2-enoyl-CoA + FADH2 (R03777, EC 1.3.3.6, 1.3.8.7). Catalysed by acyl-CoA oxidase: DEHA2C01078g, DEHA2D17204g, DEHA2D17248g; acyl-CoA dehydrogenase: DEHA2B06424g.
18. trans-Oct-2-enoyl-CoA <=> (S)-3-Hydroxyoctanoyl-CoA. Reaction R04746. No gene is listed for this step.
19. (S)-3-Hydroxyoctanoyl-CoA <=> 3-Oxooctanoyl-CoA. Reaction R04745. No gene is listed for this step.
20. 3-Oxooctanoyl-CoA <=> Hexanoyl-CoA + Acetyl-CoA. Hexanoyl-CoA + Acetyl-CoA <=> CoA + 3-Oxooctanoyl-CoA (R04747, EC 2.3.1.16). Catalysed by acetyl-CoA acyltransferase 1: DEHA2B16368g, DEHA2D18480g, DEHA2E18282g.
21. Hexanoyl-CoA => trans-Hex-2-enoyl-CoA. Hexanoyl-CoA + FAD <=> trans-Hex-2-enoyl-CoA + FADH2 (R04751, EC 1.3.3.6, 1.3.8.7). Catalysed by acyl-CoA oxidase: DEHA2C01078g, DEHA2D17204g, DEHA2D17248g; acyl-CoA dehydrogenase: DEHA2B06424g.
22. trans-Hex-2-enoyl-CoA <=> (S)-Hydroxyhexanoyl-CoA. Reaction R04749. No gene is listed for this step.
23. (S)-Hydroxyhexanoyl-CoA <=> 3-Oxohexanoyl-CoA. Reaction R04748. No gene is listed for this step.
24. 3-Oxohexanoyl-CoA <=> Butanoyl-CoA + Acetyl-CoA. Acetyl-CoA + Butanoyl-CoA <=> CoA + 3-Oxohexanoyl-CoA (R01177, EC 2.3.1.16, 2.3.1.9). Catalysed by acetyl-CoA C-acetyltransferase: DEHA2F08712g; acetyl-CoA acyltransferase 1: DEHA2B16368g, DEHA2D18480g, DEHA2E18282g.
25. Butanoyl-CoA => Crotonoyl-CoA. Butanoyl-CoA + FAD <=> FADH2 + Crotonoyl-CoA (R01175, EC 1.3.3.6, 1.3.8.7). Catalysed by acyl-CoA oxidase: DEHA2C01078g, DEHA2D17204g, DEHA2D17248g; acyl-CoA dehydrogenase: DEHA2B06424g.
26. Crotonoyl-CoA <=> (S)-3-Hydroxybutanoyl-CoA. Reaction R03026. No gene is listed for this step.
27. (S)-3-Hydroxybutanoyl-CoA <=> Acetoacetyl-CoA. Reaction R01975. No gene is listed for this step.
28. Acetoacetyl-CoA <=> Acetyl-CoA. 2 Acetyl-CoA <=> CoA + Acetoacetyl-CoA (R00238, EC 2.3.1.16, 2.3.1.9). Catalysed by acetyl-CoA C-acetyltransferase: DEHA2F08712g; acetyl-CoA acyltransferase 1: DEHA2B16368g, DEHA2D18480g, DEHA2E18282g.

[Further reactions]
- Hexadecanoic acid <=> Palmitoyl-CoA. ATP + Hexadecanoic acid + CoA <=> AMP + Palmitoyl-CoA + Diphosphate (R01280, EC 6.2.1.3). Catalysed by long-chain-fatty-acid---CoA ligase: DEHA2B10120g, DEHA2B11682g, DEHA2D10076g, DEHA2D10098g, DEHA2G00462g, DEHA2G05940g.
- cis,cis-3,6-Dodecadienoyl-CoA <=> trans,cis-Lauro-2,6-dienoyl-CoA (R04756, EC 5.3.3.8). Catalysed by Delta3-Delta2-enoyl-CoA isomerase: DEHA2A00462g, DEHA2E02024g.
- Primary alcohol <=> Aldehyde. Primary alcohol + NAD+ <=> Aldehyde + NADH + H+ (R00623, EC 1.1.1.1). Catalysed by S-(hydroxymethyl)glutathione dehydrogenase / alcohol dehydrogenase: DEHA2G05808g; alcohol dehydrogenase, propanol-preferring: DEHA2C00880g, DEHA2D00748g, DEHA2F03938g, DEHA2G21032g.
- Aldehyde <=> Fatty acid. Aldehyde + NAD+ + H2O <=> Fatty acid + NADH + H+ (R00631, EC 1.2.1.3). Catalysed by aldehyde dehydrogenase (NAD+): DEHA2C01562g, DEHA2F00792g, DEHA2G03740g, DEHA2G09372g, DEHA2G22572g.

[Modules complete in this genome]
- beta-Oxidation, acyl-CoA synthesis (M00086)
